Organism: Raphanus raphanistrum
Source: PlantRegMap (part 2 of 4)
Method: promoter scan with the factor's binding motif, no further support

Genes with the motif in their promoter, continued:
RrC9541_p2, RrC5254_p2, RrC10055_p1, RrC23883_p1, RrC36462_p1, RrC7659_p2, RrC7146_p1, RrC15_p6, RrC16718_p1, RrC8521_p1, RrC10238_p1, RrC1230_p5, RrC12919_p1, RrC266_p5, RrC5837_p2, RrC872_p4, RrC3093_p2, RrC786_p3, RrC8571_p1, RrC1091_p2, RrC1036_p1, RrC13988_p2, RrC3261_p2, RrC4256_p1, RrC12612_p1,
RrC4658_p2, RrC6120_p2, RrC81_p7, RrC6779_p3, RrC9890_p1, RrC1326_p1, RrC1427_p5, RrC3553_p1, RrC641_p3, RrC4659_p1, RrC10144_p2, RrC418_p5, RrC3600_p3, RrC10962_p1, RrC519_p6, RrC6175_p1, RrC32_p11, RrC4866_p2, RrC5572_p1, RrC1430_p2, RrC5615_p3, RrC1687_p1, RrC11733_p1, RrC7903_p1, RrC1956_p6,
RrC8308_p1, RrC22027_p1, RrC645_p6, RrC1165_p4, RrC211_p7, RrC10166_p1, RrC157_p5, RrC12605_p2, RrC6661_p2, RrC9467_p1, RrC6027_p3, RrC1451_p2, RrC6141_p1, RrC2581_p1, RrC1589_p4, RrC1110_p8, RrC330_p5, RrC619_p1, RrC7414_p1, RrC3955_p2, RrC7101_p2, RrC199_p4, RrC4583_p1, RrC173_p2, RrC1257_p4,
RrC3839_p5, RrC590_p6, RrC1625_p2, RrC147_p3, RrC10017_p3, RrC16853_p1, RrC4671_p2, RrC16149_p1, RrC10615_p1, RrC88_p6, RrC10317_p3, RrC12652_p1, RrC1487_p1, RrC21593_p1, RrC844_p1, RrC5513_p1, RrC13439_p1, RrC1789_p4, RrC2175_p2, RrC4603_p1, RrC15405_p1, RrC11174_p1, RrC10946_p2, RrC2368_p3, RrC159_p2,
RrC1148_p3, RrC14349_p1, RrC650_p7, RrC1353_p4, RrC2603_p1, RrC3257_p1, RrC4341_p2, RrC123_p11, RrC7467_p3, RrC6009_p1, RrC1470_p2, RrC23_p2, RrC810_p1, RrC13942_p1, RrC7465_p2, RrC1555_p2, RrC39887_p1, RrC41931_p1, RrC11287_p2, RrC2087_p4, RrC2116_p3, RrC20850_p2, RrC5791_p3, RrC15720_p1, RrC6339_p2,
RrC2691_p3, RrC174_p11, RrC9299_p1, RrC479_p1, RrC15123_p2, RrC14844_p1, RrC13499_p1, RrC2397_p5, RrC875_p2, RrC8051_p3, RrC16356_p1, RrC1416_p5, RrC3391_p2, RrC12645_p2, RrC5146_p1, RrC5876_p3, RrC6870_p1, RrC2082_p3, RrC2129_p1, RrC2269_p4, RrC12609_p1, RrC6768_p1, RrC28893_p1, RrC7020_p1, RrC732_p3,
RrC1953_p1, RrC762_p2, RrC978_p5, RrC6550_p1, RrC9086_p3, RrC47251_p1, RrC407_p4, RrC979_p1, RrC1090_p4, RrC146_p2, RrC5561_p1, RrC917_p6, RrC13706_p1, RrC234_p7, RrC1652_p5, RrC15316_p2, RrC1619_p3, RrC621_p6, RrC6277_p2, RrC5011_p1, RrC11666_p1, RrC2291_p2, RrC3368_p2, RrC11552_p2, RrC1474_p1,
RrC14540_p1, RrC31474_p1, RrC2630_p1, RrC36222_p1, RrC5600_p1, RrC4392_p2, RrC3639_p2, RrC12361_p1, RrC14185_p1, RrC7022_p1, RrC1017_p3, RrC25447_p2, RrC12009_p2, RrC10987_p2, RrC1679_p1, RrC1182_p7, RrC31020_p1, RrC24129_p1, RrC2334_p2, RrC14643_p1, RrC335_p8, RrC1243_p3, RrC6514_p3, RrC9346_p1, RrC10935_p1,
RrC13378_p1, RrC125_p2, RrC12184_p1, RrC288_p4, RrC777_p7, RrC13197_p1, RrC10425_p1, RrC25828_p1, RrC55_p6, RrC3231_p3, RrC3807_p3, RrC8126_p1, RrC2553_p2, RrC1431_p1, RrC15365_p1, RrC120_p6, RrC5574_p2, RrC1874_p1, RrC22816_p1, RrC7303_p2, RrC876_p2, RrC14238_p1, RrC1827_p1, RrC7268_p1, RrC13633_p1,
RrC7053_p1, RrC21561_p1, RrC4878_p1, RrC1853_p5, RrC4032_p2, RrC2453_p1, RrC2_p14, RrC283_p9, RrC1686_p3, RrC2150_p1, RrC1404_p3, RrC83_p5, RrC10596_p1, RrC11220_p1, RrC1631_p3, RrC616_p6, RrC19104_p1, RrC2916_p2, RrC765_p4, RrC7729_p1, RrC1263_p2, RrC9059_p3, RrC3619_p3, RrC400_p6, RrC7670_p2,
RrC23234_p1, RrC3364_p2, RrC1344_p2, RrC4956_p1, RrC550_p1, RrC3052_p1, RrC1589_p3, RrC9392_p1, RrC13164_p1, RrC4528_p2, RrC10371_p1, RrC2935_p2, RrC31443_p1, RrC19034_p1, RrC1391_p6, RrC4170_p2, RrC9894_p1, RrC7561_p1, RrC11800_p2, RrC735_p2, RrC298_p1, RrC3042_p3, RrC3733_p1, RrC1339_p6, RrC8437_p1,
RrC669_p1, RrC1501_p2, RrC254_p1, RrC7295_p1, RrC20201_p1, RrC6508_p3, RrC14985_p1, RrC7062_p1, RrC78_p2, RrC10872_p1, RrC1165_p3, RrC3397_p2, RrC3965_p1, RrC25516_p1, RrC8827_p3, RrC1377_p2, RrC13693_p1, RrC1911_p5, RrC10617_p2, RrC39229_p1, RrC12003_p1, RrC1211_p2, RrC1556_p1, RrC12365_p2, RrC13973_p1,
RrC1267_p2, RrC4566_p2, RrC12020_p2, RrC7810_p1, RrC23867_p1, RrC10554_p1, RrC3642_p3, RrC24496_p1, RrC17735_p1, RrC6638_p2, RrC36_p8, RrC72_p2, RrC14697_p2, RrC459_p6, RrC172_p9, RrC13204_p1, RrC4570_p3, RrC1905_p4, RrC13027_p1, RrC2573_p3, RrC1005_p4, RrC10287_p1, RrC186_p1, RrC8090_p1, RrC14447_p2,
RrC1758_p2, RrC229_p1, RrC633_p1, RrC94_p3, RrC3185_p1, RrC9047_p2, RrC23662_p1, RrC8194_p2, RrC28068_p1, RrC2125_p4, RrC3922_p2, RrC700_p7, RrC804_p3, RrC6559_p1, RrC1910_p1, RrC4262_p1, RrC1427_p1, RrC1919_p7, RrC1755_p3, RrC12473_p2, RrC16755_p1, RrC30465_p1, RrC26_p5, RrC7897_p1, RrC2585_p3,
RrC11019_p1, RrC10497_p2, RrC7710_p1, RrC3237_p1, RrC1021_p1, RrC10528_p1, RrC8969_p1, RrC1197_p1, RrC3735_p6, RrC43812_p1, RrC9422_p1, RrC1679_p4, RrC4044_p1, RrC21064_p1, RrC5588_p2, RrC3163_p1, RrC343_p1, RrC5909_p1, RrC9710_p2, RrC637_p2, RrC26798_p1, RrC7642_p1, RrC1884_p4, RrC24977_p1, RrC701_p5,
RrC453_p4, RrC2504_p1, RrC4664_p2, RrC2842_p1, RrC30353_p1, RrC6237_p2, RrC2305_p4, RrC23075_p1, RrC4851_p1, RrC424_p4, RrC3479_p3, RrC8697_p1, RrC2933_p1, RrC3644_p2, RrC682_p1, RrC22192_p1, RrC2291_p1, RrC993_p2, RrC8981_p1, RrC913_p3, RrC2351_p1, RrC19111_p1, RrC39_p12, RrC5820_p3, RrC317_p9,
RrC8894_p3, RrC14903_p2, RrC43753_p1, RrC4005_p2, RrC3804_p3, RrC564_p2, RrC2392_p1, RrC9169_p3, RrC1964_p2, RrC12039_p1, RrC120_p4, RrC3288_p1, RrC2148_p1, RrC3993_p1, RrC1293_p2, RrC20_p14, RrC8997_p1, RrC9522_p2, RrC24238_p2, RrC3149_p2, RrC6782_p2, RrC4353_p1, RrC7_p6, RrC945_p2, RrC19505_p1,
RrC11577_p1, RrC6378_p4, RrC20607_p1, RrC9369_p1, RrC563_p10, RrC4336_p4, RrC322_p5, RrC5482_p3, RrC11646_p1, RrC2339_p5, RrC12659_p1, RrC10896_p3, RrC12001_p1, RrC2184_p2, RrC17531_p1, RrC9321_p1, RrC383_p4, RrC2982_p1, RrC1309_p4, RrC8333_p2, RrC11249_p1, RrC6843_p1, RrC4541_p3, RrC79_p10, RrC14579_p1,
RrC406_p1, RrC987_p4, RrC12249_p1, RrC2248_p3, RrC769_p2, RrC2222_p1, RrC3516_p3, RrC54665_p1, RrC55_p15, RrC10141_p2, RrC6576_p3, RrC600_p3, RrC24452_p1, RrC17844_p1, RrC3185_p2, RrC114_p5, RrC2386_p2, RrC9310_p1, RrC21251_p1, RrC858_p3, RrC6127_p2, RrC2074_p6, RrC11367_p1, RrC21479_p1, RrC14269_p1,
RrC6861_p3, RrC10831_p1, RrC5086_p4, RrC569_p4, RrC11066_p1, RrC475_p3, RrC4396_p1, RrC4176_p1, RrC9358_p3, RrC698_p7, RrC2502_p3, RrC45_p7, RrC19019_p1, RrC403_p7, RrC11856_p1, RrC4714_p1, RrC156_p6, RrC10031_p1, RrC3927_p4, RrC5141_p1, RrC1014_p3, RrC9007_p2, RrC5471_p1, RrC1756_p2, RrC1495_p2,
RrC31331_p1, RrC6947_p3, RrC7799_p1, RrC3717_p2, RrC14686_p1, RrC1129_p1, RrC17974_p1, RrC35934_p1, RrC18698_p1, RrC3450_p4, RrC10087_p2, RrC11795_p2, RrC10923_p1, RrC8439_p2, RrC6959_p1, RrC5260_p2, RrC909_p5, RrC9988_p1, RrC2909_p5, RrC10228_p1, RrC18475_p1, RrC27082_p1, RrC4192_p1, RrC2047_p5, RrC27_p6,
RrC9428_p1, RrC6811_p2, RrC6876_p2, RrC9802_p3, RrC11211_p2, RrC6841_p1, RrC3230_p1, RrC10266_p1, RrC1999_p2, RrC1999_p1, RrC14259_p1, RrC19783_p1, RrC3143_p1, RrC173_p1, RrC1792_p2, RrC5830_p1, RrC493_p1, RrC1163_p4, RrC8403_p1, RrC7419_p1, RrC1535_p3, RrC8844_p2, RrC23766_p1, RrC33_p8, RrC7113_p1,
RrC24_p9, RrC6211_p1, RrC11501_p1, RrC4527_p3, RrC1270_p2, RrC595_p1, RrC271_p2, RrC2871_p3, RrC1783_p2, RrC22_p2, RrC3307_p3, RrC15596_p1, RrC19026_p1, RrC1588_p3, RrC475_p1, RrC7940_p2, RrC961_p8, RrC1317_p1, RrC2214_p1, RrC19782_p1, RrC19605_p1, RrC1318_p4, RrC3783_p4, RrC2822_p4, RrC4717_p2,
RrC1886_p1, RrC2721_p2, RrC686_p10, RrC3475_p1, RrC12109_p1, RrC7871_p1, RrC5223_p1, RrC1564_p4, RrC1026_p2, RrC6219_p2, RrC3082_p3, RrC124_p3, RrC2495_p1, RrC4834_p4, RrC7138_p1, RrC20677_p1, RrC9225_p1, RrC18811_p1, RrC3512_p2, RrC153_p6, RrC1097_p3, RrC733_p4, RrC2591_p4, RrC22293_p1, RrC655_p2,
RrC23113_p1, RrC25159_p1, RrC2508_p1, RrC13835_p1, RrC2288_p1, RrC16_p11, RrC17008_p1, RrC519_p5, RrC1486_p3, RrC3644_p3, RrC4909_p2, RrC4952_p3, RrC597_p1, RrC4077_p2, RrC754_p7, RrC913_p2, RrC8725_p1, RrC1883_p2, RrC1377_p1, RrC2118_p3, RrC1537_p2, RrC11410_p1, RrC9473_p2, RrC26567_p1, RrC3471_p1,
RrC3771_p3, RrC23136_p1, RrC784_p8, RrC26_p3, RrC945_p1, RrC128_p11, RrC27332_p1, RrC778_p2, RrC771_p3, RrC4688_p2, RrC20941_p1, RrC539_p5, RrC8506_p3, RrC7442_p1, RrC260_p4, RrC530_p1, RrC27441_p1, RrC7402_p1, RrC727_p7, RrC13306_p1, RrC2161_p1, RrC11947_p2, RrC2580_p4, RrC1695_p2, RrC20080_p1,
RrC3501_p1, RrC7324_p3, RrC157_p8, RrC21733_p1, RrC2589_p1, RrC2536_p2, RrC3234_p1, RrC563_p7, RrC1401_p3, RrC1184_p4, RrC10522_p1, RrC9802_p2, RrC164_p9, RrC600_p7, RrC295_p4, RrC1199_p4, RrC21921_p1, RrC9752_p2, RrC355_p1, RrC50_p8, RrC1490_p7, RrC5079_p2, RrC5560_p3, RrC19351_p1, RrC209_p8,
RrC4326_p2, RrC3695_p4, RrC27_p8, RrC22380_p1, RrC9949_p1, RrC4755_p1, RrC25508_p1, RrC4558_p1, RrC3567_p4, RrC240_p10, RrC48_p11, RrC880_p4, RrC1511_p1, RrC10089_p2, RrC3381_p2, RrC17466_p1, RrC7844_p1, RrC8_p5, RrC3_p7, RrC22804_p1, RrC23000_p1, RrC10137_p2, RrC10184_p1, RrC467_p4, RrC7580_p2,
RrC10585_p3, RrC3553_p3, RrC3824_p1, RrC70_p11, RrC1936_p3, RrC33849_p1, RrC4868_p2, RrC955_p1, RrC1826_p5, RrC124_p4, RrC106_p3, RrC5615_p1, RrC14371_p1, RrC8528_p1, RrC688_p4, RrC6132_p1, RrC22762_p1, RrC10445_p1, RrC239_p4, RrC364_p1, RrC11499_p2, RrC425_p10, RrC7605_p2, RrC9958_p1, RrC58_p8,
RrC198_p10, RrC16060_p1, RrC6796_p1, RrC10563_p1, RrC9633_p2, RrC343_p7, RrC722_p4, RrC2822_p3, RrC32_p17, RrC373_p2, RrC8677_p1, RrC328_p7, RrC624_p4, RrC6246_p2, RrC7558_p1, RrC10157_p1, RrC968_p4, RrC22638_p1, RrC1699_p3, RrC6931_p1, RrC8194_p1, RrC5580_p2, RrC2765_p3, RrC2805_p1, RrC5710_p1,
RrC621_p1, RrC2145_p1, RrC27_p3, RrC501_p3, RrC18219_p1, RrC1154_p2, RrC19333_p1, RrC1176_p2, RrC22848_p1, RrC9179_p1, RrC2035_p1, RrC645_p7, RrC15111_p2, RrC3917_p3, RrC27163_p1, RrC9720_p1, RrC6693_p1, RrC13351_p1, RrC26369_p1, RrC7201_p2, RrC1226_p4, RrC841_p5, RrC1156_p1, RrC7831_p2, RrC476_p4,
RrC581_p1, RrC4685_p1, RrC11452_p2, RrC583_p4, RrC5120_p2, RrC513_p3, RrC7870_p1, RrC46389_p1, RrC113_p2, RrC1859_p5, RrC18122_p1, RrC607_p4, RrC7963_p1, RrC18871_p1, RrC133_p4, RrC5645_p2, RrC6_p9, RrC21418_p1, RrC16698_p2, RrC2746_p1, RrC16808_p1, RrC50_p6, RrC1791_p4, RrC1225_p6, RrC11683_p1,
RrC12019_p2, RrC2171_p1, RrC3822_p5, RrC809_p1, RrC3031_p1, RrC11702_p1, RrC5447_p2, RrC13516_p2, RrC127_p3, RrC8249_p4, RrC2629_p2, RrC1196_p2, RrC6861_p2, RrC1496_p3, RrC2416_p3, RrC21162_p1, RrC421_p2, RrC102_p2, RrC5168_p1, RrC28194_p1, RrC17819_p1, RrC165_p8, RrC4234_p1, RrC222_p2, RrC1516_p2,
RrC3991_p5, RrC2831_p4, RrC49419_p1, RrC916_p1, RrC2177_p2, RrC17194_p1, RrC29067_p1, RrC231_p7, RrC4905_p4, RrC360_p3, RrC115_p12, RrC9569_p1, RrC1320_p3, RrC4751_p2, RrC15602_p2, RrC4796_p2, RrC310_p1, RrC5747_p1, RrC484_p5, RrC8097_p3, RrC176_p5, RrC6934_p2, RrC6586_p3, RrC1364_p1, RrC1080_p1,
RrC2_p16, RrC313_p9, RrC2028_p2, RrC4364_p1, RrC309_p5, RrC7042_p1, RrC5739_p1, RrC3842_p2, RrC1389_p3, RrC13540_p1, RrC3646_p2, RrC2606_p1, RrC4524_p2, RrC7521_p1, RrC654_p3, RrC7824_p1, RrC30847_p1, RrC812_p2, RrC728_p6, RrC2704_p4, RrC6300_p2, RrC6366_p1, RrC146_p3, RrC1941_p2, RrC2071_p1,
RrC4325_p1, RrC257_p2, RrC14106_p2, RrC23830_p1, RrC3852_p2, RrC2565_p1, RrC3748_p2, RrC10727_p1, RrC10689_p1, RrC1036_p5, RrC4426_p2, RrC3317_p3, RrC657_p6, RrC1995_p3, RrC1897_p2, RrC9359_p1, RrC3737_p5, RrC3136_p1, RrC1568_p2, RrC3984_p2, RrC8348_p2, RrC1213_p4, RrC7595_p4, RrC728_p4, RrC20279_p1,
RrC2832_p1, RrC1555_p6, RrC8633_p2, RrC2400_p1, RrC9521_p1, RrC9770_p3, RrC1924_p5, RrC2350_p2, RrC4911_p3, RrC9602_p1, RrC14506_p1, RrC13751_p1, RrC1214_p4, RrC13210_p1, RrC510_p3, RrC11642_p1, RrC23850_p1, RrC688_p5, RrC6400_p1, RrC1121_p6, RrC23393_p1, RrC13825_p3, RrC8975_p1, RrC495_p6, RrC2246_p2,
RrC3044_p1, RrC4572_p3, RrC349_p1, RrC1352_p3, RrC30895_p1, RrC2797_p1, RrC287_p2, RrC4543_p4, RrC10771_p1, RrC1770_p4, RrC16239_p1, RrC2243_p4, RrC14470_p1, RrC10490_p1, RrC13171_p1, RrC2647_p3, RrC573_p2, RrC2761_p3, RrC6534_p1, RrC11786_p1, RrC13775_p1, RrC8823_p1, RrC4293_p2, RrC680_p8, RrC313_p8,
RrC3367_p3, RrC632_p8, RrC5430_p2, RrC499_p3, RrC1089_p7, RrC67_p4, RrC3510_p1, RrC354_p7, RrC19523_p1, RrC7464_p2, RrC14452_p1, RrC9865_p3, RrC14764_p1, RrC19662_p1, RrC3124_p2, RrC14690_p1, RrC26002_p1, RrC11028_p1, RrC4253_p1, RrC19673_p1, RrC1403_p1, RrC17015_p1, RrC2563_p1, RrC9_p12, RrC887_p1,
RrC13_p11, RrC40959_p1, RrC12509_p2, RrC2270_p2, RrC212_p4, RrC17719_p2, RrC1404_p1, RrC8196_p1, RrC13937_p1, RrC8093_p1, RrC2771_p2, RrC128_p9, RrC3561_p2, RrC11361_p1, RrC654_p8, RrC2804_p3, RrC61_p10, RrC1257_p5, RrC12260_p1, RrC406_p4, RrC13322_p1, RrC907_p6, RrC760_p4, RrC21936_p1, RrC3944_p3,
RrC80_p4, RrC5857_p1, RrC460_p2, RrC3331_p1, RrC13261_p1, RrC996_p1, RrC7968_p1, RrC7176_p1, RrC13229_p1, RrC683_p2, RrC23307_p1, RrC6257_p2, RrC7995_p1, RrC4727_p3, RrC6885_p1, RrC5842_p1, RrC8522_p2, RrC20213_p2, RrC7047_p2, RrC14198_p1, RrC835_p1, RrC11124_p2, RrC139_p9, RrC3873_p3, RrC934_p2,
RrC15084_p1, RrC18375_p1, RrC9902_p2, RrC3048_p3, RrC1568_p1, RrC110_p11, RrC1616_p2, RrC8877_p3, RrC220_p3, RrC249_p2, RrC441_p5, RrC48365_p1, RrC1866_p3, RrC893_p3, RrC3693_p1, RrC9201_p2, RrC4379_p1, RrC31634_p1, RrC13663_p1, RrC13554_p1, RrC11497_p2, RrC14850_p1, RrC1150_p2, RrC14_p12, RrC7731_p1,
RrC1106_p1, RrC444_p4, RrC2000_p1, RrC14808_p2, RrC13710_p2, RrC29919_p1, RrC2928_p1, RrC12993_p1, RrC1621_p2, RrC3760_p4, RrC4357_p1, RrC1299_p2, RrC1668_p2, RrC16081_p2, RrC13007_p1, RrC11124_p1, RrC958_p1, RrC139_p4, RrC4768_p3, RrC187_p6, RrC10257_p1, RrC2900_p2, RrC5980_p3, RrC2002_p1, RrC5900_p3,
RrC559_p3, RrC5360_p1, RrC2986_p1, RrC105_p8, RrC893_p5, RrC8281_p3, RrC7051_p2, RrC18550_p1, RrC4104_p1, RrC164_p4, RrC4140_p4, RrC9280_p1, RrC192_p9, RrC2633_p3, RrC7748_p1, RrC701_p6, RrC3354_p1, RrC1003_p4, RrC3515_p2, RrC2567_p2, RrC107_p2, RrC5594_p3, RrC2043_p1, RrC10096_p2, RrC13251_p2,
RrC2587_p1, RrC745_p4, RrC1780_p3, RrC1840_p5, RrC680_p5, RrC5386_p1, RrC7706_p1, RrC2494_p4, RrC9209_p1, RrC8936_p2, RrC9910_p1, RrC8185_p1, RrC7422_p2, RrC5735_p2, RrC1609_p8, RrC2070_p2, RrC583_p3, RrC15726_p2, RrC16157_p1, RrC1719_p5, RrC11494_p1, RrC901_p4, RrC15136_p2, RrC10494_p1, RrC2471_p5,
RrC5846_p2, RrC4443_p1, RrC17961_p1, RrC2140_p2, RrC9786_p1, RrC7864_p1, RrC10792_p2, RrC2416_p1, RrC21826_p1, RrC2488_p2, RrC3946_p3, RrC1004_p3, RrC42881_p1, RrC808_p3, RrC9847_p5, RrC4955_p2, RrC27014_p1, RrC13959_p1, RrC721_p2, RrC33526_p1, RrC18630_p1, RrC7330_p1, RrC11987_p1, RrC17294_p1, RrC8465_p3,
RrC1562_p2, RrC12308_p1, RrC2934_p2, RrC2728_p2, RrC25072_p1, RrC997_p4, RrC10225_p1, RrC9560_p4, RrC21_p11, RrC6897_p2, RrC5063_p3, RrC165_p5, RrC4675_p2, RrC4099_p2, RrC669_p8, RrC806_p8, RrC7048_p1, RrC3257_p2, RrC17234_p1, RrC313_p12, RrC6855_p2, RrC202_p1, RrC15179_p1, RrC17478_p1, RrC1609_p4,
RrC5199_p3, RrC2020_p5, RrC2697_p4, RrC9672_p2, RrC9171_p2, RrC17264_p1, RrC7976_p1, RrC9051_p2, RrC7577_p3, RrC6581_p2, RrC1150_p3, RrC1145_p5, RrC6697_p1, RrC15145_p1, RrC7847_p1, RrC2235_p4, RrC24475_p1, RrC5399_p1, RrC7919_p1, RrC5590_p5, RrC4827_p2, RrC416_p5, RrC11114_p1, RrC12592_p2, RrC12518_p1,
RrC918_p3, RrC3112_p2, RrC564_p1, RrC9522_p3, RrC13821_p1, RrC87_p17, RrC12535_p1, RrC14395_p1, RrC149_p6, RrC6157_p2, RrC2624_p4, RrC312_p6, RrC10_p10, RrC973_p5, RrC8270_p1, RrC39709_p1, RrC256_p7, RrC3729_p1, RrC67_p7, RrC5843_p3, RrC1305_p4, RrC4651_p1, RrC2929_p3, RrC2058_p3, RrC2377_p4,
RrC13536_p1, RrC30762_p1, RrC3_p1, RrC1473_p3, RrC127_p11, RrC7855_p1, RrC17780_p1, RrC18398_p2, RrC11_p7, RrC9258_p2, RrC972_p1, RrC4682_p1, RrC7996_p1, RrC6860_p1, RrC33330_p1, RrC9757_p1, RrC6604_p1, RrC840_p3, RrC250_p1, RrC3280_p2, RrC728_p3, RrC27328_p1, RrC3530_p4, RrC3484_p2, RrC4935_p2,
RrC19761_p2, RrC222_p8, RrC5695_p1, RrC13297_p1, RrC19483_p1, RrC10607_p1, RrC705_p2, RrC1528_p1, RrC2717_p1, RrC19834_p1, RrC1085_p1, RrC17640_p2, RrC24818_p1, RrC3999_p2, RrC10233_p1, RrC1705_p4, RrC13091_p1, RrC14_p2, RrC27950_p1, RrC3536_p1, RrC654_p2, RrC1897_p4, RrC23313_p1, RrC2175_p1, RrC1227_p2,
RrC445_p1, RrC3788_p3, RrC9_p10, RrC4850_p2, RrC416_p3, RrC735_p1, RrC10522_p2, RrC7589_p1, RrC13675_p1, RrC12064_p1, RrC3399_p1, RrC7570_p1, RrC508_p3, RrC227_p4, RrC28206_p1, RrC281_p3, RrC4244_p1, RrC1535_p2, RrC7314_p1, RrC12068_p2, RrC37_p11, RrC5756_p2, RrC3166_p3, RrC681_p3, RrC6148_p1,
RrC1389_p2, RrC9716_p1, RrC478_p8, RrC5501_p1, RrC1064_p1, RrC8348_p3, RrC2168_p1, RrC20301_p1, RrC3402_p2, RrC10265_p1, RrC356_p4, RrC608_p4, RrC12511_p2, RrC70_p10, RrC2779_p3, RrC3648_p2, RrC12150_p2, RrC1017_p5, RrC13576_p1, RrC1113_p4, RrC1099_p5, RrC1886_p2, RrC3903_p2, RrC20065_p1, RrC2211_p2,
RrC24659_p1, RrC14566_p1, RrC1844_p5, RrC3051_p1, RrC4409_p2, RrC32_p10, RrC4917_p2, RrC13219_p1, RrC177_p7, RrC387_p3, RrC586_p1, RrC13145_p1, RrC847_p6, RrC32961_p1, RrC24406_p1, RrC1602_p5, RrC2748_p2, RrC932_p5, RrC2403_p2, RrC1937_p5, RrC177_p8, RrC3492_p2, RrC1812_p2, RrC4043_p2, RrC3598_p3,
RrC1774_p5, RrC229_p3, RrC19500_p1, RrC3962_p3, RrC13470_p1, RrC5135_p1, RrC800_p2, RrC6355_p2, RrC59_p1, RrC10669_p1, RrC9163_p2, RrC6821_p2, RrC375_p2, RrC19078_p1, RrC1919_p1, RrC5793_p4, RrC14146_p2, RrC51_p10, RrC3557_p2, RrC5392_p1, RrC2959_p3, RrC101_p2, RrC9877_p1, RrC1318_p2, RrC5907_p2,
RrC8179_p1, RrC17_p6, RrC8915_p2, RrC1508_p2, RrC3019_p1, RrC4417_p1, RrC2064_p4, RrC5487_p1, RrC2084_p1, RrC384_p5, RrC10244_p2, RrC3724_p1, RrC2336_p2, RrC1327_p4, RrC13064_p2, RrC4648_p3, RrC12863_p1, RrC33398_p1, RrC15160_p1, RrC2428_p3, RrC6039_p1, RrC1615_p2, RrC4065_p1, RrC1576_p2, RrC2433_p2,
RrC10274_p1, RrC2058_p1, RrC14741_p2, RrC886_p4, RrC7410_p1, RrC5225_p2, RrC4131_p2, RrC609_p3, RrC5226_p2, RrC4591_p2, RrC6353_p3, RrC7918_p1, RrC7259_p2, RrC7520_p1, RrC19253_p1, RrC10975_p1, RrC4393_p1, RrC9830_p1, RrC88_p5, RrC15770_p1, RrC21564_p1, RrC1755_p5, RrC6872_p1, RrC20966_p1, RrC70_p3,
RrC12847_p1, RrC4239_p2, RrC5110_p3, RrC15670_p1, RrC13295_p1, RrC931_p4, RrC4606_p4, RrC10054_p2, RrC302_p7, RrC1433_p4, RrC73_p8, RrC862_p1, RrC83_p9, RrC668_p1, RrC480_p5, RrC3591_p3, RrC1815_p5, RrC8107_p2, RrC2729_p8, RrC401_p5, RrC894_p6, RrC20548_p1, RrC6078_p4, RrC450_p4, RrC3999_p3,
RrC7330_p2, RrC7483_p1, RrC4553_p3, RrC297_p7, RrC130_p2, RrC2273_p1, RrC4987_p3, RrC342_p3, RrC6772_p2, RrC6520_p1, RrC1151_p4, RrC12692_p1, RrC6207_p1, RrC5837_p3, RrC22789_p1, RrC10981_p2, RrC5899_p3, RrC5132_p4, RrC3130_p1, RrC6845_p1, RrC1924_p1, RrC41807_p1, RrC23815_p1, RrC361_p5, RrC8749_p2,
RrC449_p2, RrC23218_p1, RrC3103_p5, RrC1084_p9, RrC381_p4, RrC5852_p1, RrC4483_p3, RrC1189_p2, RrC4587_p1, RrC4193_p3, RrC1951_p3, RrC1313_p5, RrC28373_p1, RrC1647_p2, RrC2368_p4, RrC8464_p1, RrC4586_p1, RrC8411_p1, RrC209_p1, RrC44171_p1, RrC131_p7, RrC760_p3, RrC5245_p1, RrC4306_p1, RrC17078_p1,
RrC3709_p1, RrC336_p7, RrC17879_p1, RrC12572_p1, RrC27279_p1, RrC15486_p1, RrC15232_p1, RrC10942_p1, RrC6968_p2, RrC4165_p1, RrC11880_p1, RrC17286_p1, RrC49_p8, RrC1132_p2, RrC4951_p1, RrC9155_p1, RrC3375_p1, RrC7846_p1, RrC2199_p1, RrC14634_p1, RrC2079_p3, RrC602_p2, RrC5180_p1, RrC46028_p1, RrC2260_p4,
RrC12462_p1, RrC23504_p1, RrC20274_p1, RrC1906_p3, RrC1210_p5, RrC1648_p1, RrC2622_p1, RrC1504_p3, RrC17472_p1, RrC12379_p1, RrC34_p3, RrC9822_p1, RrC3402_p5, RrC7328_p2, RrC14626_p1, RrC14586_p1, RrC9532_p1, RrC5341_p2, RrC2914_p2, RrC2689_p3, RrC694_p2, RrC12521_p1, RrC25570_p1, RrC1736_p1, RrC7304_p1,
RrC3351_p2, RrC2242_p3, RrC1733_p2, RrC3674_p1, RrC136_p9, RrC8812_p2, RrC1518_p4, RrC4716_p4, RrC7248_p1, RrC4798_p1, RrC897_p1, RrC8258_p2, RrC18859_p1, RrC116_p2, RrC5752_p2, RrC20846_p1, RrC1949_p4, RrC4802_p1, RrC3712_p2, RrC7005_p1, RrC858_p1, RrC1372_p6, RrC1868_p4, RrC7015_p1, RrC10249_p1,
RrC4242_p1, RrC1643_p3, RrC4838_p3, RrC11539_p1, RrC5250_p3, RrC778_p1, RrC109_p2, RrC18362_p1, RrC13203_p1, RrC11248_p1, RrC11995_p1, RrC1518_p9, RrC644_p3, RrC14437_p3, RrC2302_p3, RrC17050_p2, RrC726_p1, RrC2830_p5, RrC22178_p1, RrC35616_p1, RrC7459_p2, RrC9502_p1, RrC525_p7, RrC10913_p2, RrC10257_p2,
RrC3803_p3, RrC2894_p1, RrC2300_p4, RrC54_p7, RrC6824_p2, RrC11681_p1, RrC1537_p1, RrC29815_p1, RrC14765_p1, RrC8678_p2, RrC450_p1, RrC22799_p1, RrC9486_p2, RrC11136_p1, RrC340_p7, RrC13416_p2, RrC13163_p1, RrC5811_p1, RrC23901_p1, RrC5949_p1, RrC10414_p1, RrC432_p6, RrC1540_p1, RrC2308_p3, RrC2562_p2,
RrC17743_p2, RrC1525_p6, RrC5639_p2, RrC4289_p3, RrC2872_p1, RrC7869_p2, RrC176_p3, RrC18574_p1, RrC363_p4, RrC1269_p5, RrC11485_p2, RrC4476_p3, RrC1561_p3, RrC4240_p3, RrC27758_p1, RrC161_p2, RrC31897_p1, RrC12609_p2, RrC7164_p1, RrC206_p11, RrC3101_p1, RrC32233_p1, RrC27312_p1, RrC2438_p2, RrC8501_p2,
RrC1321_p3, RrC624_p8, RrC4_p10, RrC22035_p2, RrC8472_p1, RrC195_p8, RrC22294_p1, RrC9416_p1, RrC19326_p1, RrC4059_p3, RrC655_p3, RrC1490_p3, RrC12375_p1, RrC10700_p2, RrC4312_p1, RrC10936_p1, RrC27453_p1, RrC1365_p5, RrC639_p2, RrC16672_p1, RrC154_p4, RrC17367_p1, RrC128_p6, RrC7064_p1, RrC14458_p1,
RrC3052_p3, RrC11035_p1, RrC4315_p1, RrC2515_p2, RrC1490_p1, RrC17840_p1, RrC21835_p1, RrC182_p2, RrC9933_p1, RrC24682_p1, RrC4178_p2, RrC37_p4, RrC1860_p1, RrC7435_p1, RrC1697_p2, RrC3220_p4, RrC37696_p1, RrC20103_p1, RrC21062_p1, RrC15768_p1, RrC403_p8, RrC2123_p3, RrC22_p1, RrC1270_p1, RrC159_p3,
RrC2533_p3, RrC8634_p1, RrC144_p5, RrC2025_p2, RrC12154_p1, RrC23063_p1, RrC242_p1, RrC136_p4, RrC2446_p1, RrC1234_p4, RrC10358_p1, RrC2808_p4, RrC1425_p4, RrC341_p3, RrC2825_p3, RrC12410_p1, RrC21204_p1, RrC7072_p1, RrC5114_p1, RrC538_p8, RrC5081_p1, RrC13458_p1, RrC155_p1, RrC5392_p2, RrC4525_p1,
RrC3509_p2, RrC4447_p3, RrC573_p5, RrC21754_p1, RrC4796_p3, RrC6298_p2, RrC1832_p5, RrC6957_p4, RrC2585_p2, RrC880_p3, RrC4152_p5, RrC816_p8, RrC1838_p3, RrC2643_p3, RrC6801_p1, RrC11807_p1, RrC244_p1, RrC2778_p1, RrC12168_p2, RrC3920_p2, RrC2811_p3, RrC1571_p4, RrC7785_p1, RrC7603_p1, RrC13554_p2,
RrC7463_p5, RrC3542_p2, RrC9528_p3, RrC4733_p1, RrC2625_p3, RrC1436_p4, RrC7162_p1, RrC6384_p2, RrC1167_p6, RrC7735_p2, RrC45_p13, RrC321_p2, RrC25865_p1, RrC6125_p1, RrC1258_p3, RrC6856_p1, RrC4126_p5, RrC10743_p1, RrC1765_p1, RrC18366_p1, RrC1164_p3, RrC12306_p1, RrC9810_p1, RrC8283_p1, RrC4812_p1,
RrC24663_p1, RrC2401_p2, RrC1026_p1, RrC380_p7, RrC4994_p3, RrC2788_p5, RrC559_p10, RrC2562_p3, RrC3343_p1, RrC7355_p3, RrC3847_p4, RrC12846_p2, RrC21576_p1, RrC5788_p3, RrC6315_p2, RrC16978_p1, RrC1077_p2, RrC11517_p1, RrC4656_p2, RrC8987_p1, RrC10193_p1, RrC2777_p3, RrC4339_p1, RrC18178_p1, RrC841_p1,
RrC8535_p1, RrC5488_p1, RrC1545_p7, RrC262_p6, RrC8070_p1, RrC1277_p2, RrC1208_p2, RrC513_p2, RrC13460_p2, RrC19407_p1, RrC14638_p1, RrC1258_p2, RrC44_p1, RrC1490_p6, RrC1338_p3, RrC4103_p1, RrC6585_p4, RrC10032_p1, RrC10994_p1, RrC7774_p1, RrC859_p3, RrC43291_p1, RrC1975_p2, RrC716_p2, RrC845_p3,
RrC3057_p2, RrC1541_p5, RrC1509_p3, RrC1520_p1, RrC119_p8, RrC234_p8, RrC6011_p3, RrC3144_p2, RrC1094_p2, RrC13965_p1, RrC21561_p2, RrC5361_p1, RrC15971_p1, RrC9035_p1, RrC3032_p3, RrC37_p10, RrC2719_p4, RrC10353_p1, RrC495_p2, RrC344_p6, RrC23220_p1, RrC23280_p1, RrC8172_p1, RrC1341_p2, RrC7057_p2,
RrC2614_p4, RrC855_p4, RrC22797_p1, RrC1147_p4, RrC1078_p8, RrC9525_p1, RrC1284_p2, RrC21125_p1, RrC16440_p1, RrC695_p1, RrC4130_p4, RrC2158_p2, RrC310_p10, RrC8051_p2, RrC10556_p2, RrC821_p3, RrC10807_p2, RrC4161_p2, RrC14212_p2, RrC25318_p1, RrC1339_p3, RrC794_p4, RrC29837_p1, RrC11345_p1, RrC1503_p2,
RrC5601_p2, RrC2031_p6, RrC3861_p4, RrC5679_p1, RrC23388_p1, RrC4659_p3, RrC2510_p4, RrC27438_p2, RrC8171_p1, RrC11_p12, RrC269_p10, RrC7905_p1, RrC17773_p1, RrC19674_p1, RrC5291_p2, RrC851_p4, RrC4602_p1, RrC8622_p1, RrC6775_p3, RrC9656_p3, RrC341_p1, RrC9466_p2, RrC357_p6, RrC183_p7, RrC2124_p5,
RrC2778_p5, RrC31920_p1, RrC3927_p2, RrC17481_p1, RrC4628_p3, RrC12430_p1, RrC1260_p2, RrC3531_p4, RrC2018_p3, RrC10739_p1, RrC529_p8, RrC9798_p1, RrC6908_p1, RrC4584_p1, RrC503_p3, RrC10297_p1, RrC2243_p3, RrC3542_p5, RrC585_p3, RrC726_p4, RrC2538_p2, RrC12715_p1, RrC4452_p1, RrC1290_p2, RrC552_p6,
RrC26179_p1, RrC5651_p2, RrC21409_p1, RrC10337_p1, RrC4080_p1, RrC2814_p2, RrC4233_p4, RrC636_p2, RrC25194_p1, RrC6970_p1, RrC24212_p1, RrC3367_p4, RrC22227_p1, RrC5709_p1, RrC2548_p1, RrC141_p8, RrC97_p10, RrC8527_p2, RrC1261_p3, RrC10484_p3, RrC8730_p2, RrC2470_p3, RrC23990_p1, RrC7400_p2, RrC2589_p4,
RrC1_p26, RrC4625_p2, RrC13209_p1, RrC19172_p2, RrC2434_p1, RrC5098_p2, RrC6684_p2, RrC603_p2, RrC1258_p1, RrC1975_p3, RrC17157_p1, RrC1696_p2, RrC3120_p3, RrC1117_p8, RrC6276_p1, RrC19440_p1, RrC14077_p1, RrC533_p2, RrC1548_p6, RrC39813_p1, RrC5028_p1, RrC12961_p1, RrC1312_p5, RrC20559_p1, RrC4035_p1,
RrC540_p4, RrC4491_p2, RrC1148_p6, RrC6394_p2, RrC21010_p1, RrC6998_p1, RrC128_p10, RrC21584_p1, RrC9350_p1, RrC5605_p2, RrC11436_p1, RrC8292_p2, RrC12591_p1, RrC397_p10, RrC9902_p1, RrC2815_p1, RrC465_p1, RrC89_p6, RrC5851_p3, RrC1313_p1, RrC4619_p2, RrC20208_p2, RrC12615_p1, RrC3359_p2, RrC5303_p2,
RrC4384_p1, RrC17369_p1, RrC15132_p1, RrC1136_p9, RrC8926_p1, RrC2481_p1, RrC13195_p1, RrC8767_p2, RrC33624_p1, RrC3355_p2, RrC7794_p1, RrC1342_p6, RrC4553_p1, RrC5035_p3, RrC2309_p3, RrC46_p13, RrC13553_p1, RrC1987_p5, RrC540_p5, RrC4042_p2, RrC9230_p2, RrC15264_p1, RrC15274_p1, RrC405_p7, RrC528_p6,
RrC535_p5, RrC8417_p1, RrC2003_p6, RrC141_p12, RrC21066_p1, RrC688_p3, RrC2826_p1, RrC1522_p5, RrC2294_p1, RrC250_p3, RrC7748_p2, RrC1946_p5, RrC2438_p1, RrC13121_p2, RrC2681_p5, RrC3184_p2, RrC3828_p3, RrC1778_p1, RrC3217_p2, RrC8872_p2, RrC1446_p6, RrC4903_p1, RrC12265_p1, RrC7388_p1, RrC19580_p1,
RrC6154_p1, RrC1023_p4, RrC3386_p3, RrC1120_p7, RrC11181_p3, RrC8723_p1, RrC824_p6, RrC1825_p2, RrC1587_p2, RrC1105_p2, RrC995_p6, RrC36_p9, RrC2338_p2, RrC4540_p1, RrC1229_p1, RrC9110_p1, RrC1751_p4, RrC1845_p3, RrC10453_p1, RrC3108_p2, RrC63_p13, RrC5454_p1, RrC602_p6, RrC1240_p2, RrC2812_p1,
RrC14969_p1, RrC6810_p3, RrC2242_p2, RrC1110_p4, RrC6982_p4, RrC17852_p1, RrC4837_p1, RrC2971_p3, RrC10412_p1, RrC3682_p4, RrC16539_p1, RrC2471_p6, RrC17118_p1, RrC5742_p1, RrC25500_p2, RrC24910_p1, RrC2666_p1, RrC3706_p3, RrC3524_p2, RrC1721_p2, RrC2577_p3, RrC3340_p1, RrC8531_p1, RrC1470_p3, RrC13000_p2,
RrC28677_p1, RrC798_p1, RrC4643_p2, RrC2329_p1, RrC7949_p1, RrC988_p1, RrC7294_p2, RrC20049_p1, RrC10871_p1, RrC4007_p4, RrC2381_p1, RrC417_p5, RrC13134_p1, RrC1049_p2, RrC1198_p6, RrC936_p3, RrC11815_p1, RrC7498_p2, RrC2674_p1, RrC282_p2, RrC2312_p4, RrC3341_p4, RrC1565_p2, RrC1904_p1, RrC572_p5

Regulon: RrC5481_p1 targets
